# Protein homeostasis > proteolysis > protease inhibitor activities

Organism: Chara braunii
Source: MapMan bin assignment (PLAZA 5.0)

Protein homeostasis > proteolysis > protease inhibitor activities > Serpin protease inhibitor (11):
CBR_g20349 CBR_g20352 CBR_g20355 CBR_g41459 CBR_g41462 CBR_g41467 CBR_g52242 CBR_g52243 CBR_g52247 CBR_g52249 CBR_g66210

Protein homeostasis > proteolysis > protease inhibitor activities > PR6 protease inhibitor (2):
CBR_g16882, CBR_g37573

Protein homeostasis > proteolysis > protease inhibitor activities > Cystatin protease inhibitor (1):
CBR_g29808

Identifier: 19.4.6
Parent bin: Protein homeostasis > proteolysis
Child terms with annotated genes: Protein homeostasis > proteolysis > protease inhibitor activities > Serpin protease inhibitor (11); Protein homeostasis > proteolysis > protease inhibitor activities > PR6 protease inhibitor (2); Protein homeostasis > proteolysis > protease inhibitor activities > Cystatin protease inhibitor (1)
